CDP-diacylglycerol biosynthesis in Luteimonas deserti

Class: Phospholipid metabolism. Proteins placed by automatic annotation (unreviewed entries).

Sub-pathway: CDP-diacylglycerol from sn-glycerol 3-phosphate
Step 1 of 3: glycerol-3-phosphate 1-O-acyltransferase (EC 2.3.1.15). Genes: plsB (H0E82_04795, A0A7Z0QQ15)
  sn-glycerol 3-phosphate + an acyl-CoA = a 1-acyl-sn-glycero-3-phosphate + CoA [RHEA:15325]
Step 2 of 3: 1-acylglycerol-3-phosphate O-acyltransferase (EC 2.3.1.51). Genes: H0E82_00245 (A0A7Z0TYJ5)
  a 1-acyl-sn-glycero-3-phosphate + an acyl-CoA = a 1,2-diacyl-sn-glycero-3-phosphate + CoA [RHEA:19709]
Step 3 of 3: phosphatidate cytidylyltransferase (EC 2.7.7.41). Genes: H0E82_07475 (A0A7Z0QT79)
  a 1,2-diacyl-sn-glycero-3-phosphate + CTP + H(+) = a CDP-1,2-diacyl-sn-glycerol + diphosphate [RHEA:16229]
